# Protein modification > phosphorylation > CAMK protein kinase superfamily > protein kinase (CRK)

Organism: Phyllostachys edulis
Source: MapMan bin assignment (PLAZA 5.0)

Genes assigned to this bin (9):
- PH02Gene02851
- PH02Gene10619
- PH02Gene17946
- PH02Gene19771
- PH02Gene21405
- PH02Gene21859
- PH02Gene32483
- PH02Gene35747
- PH02Gene36669

Identifier: 18.4.5.5
Parent bin: Protein modification > phosphorylation > CAMK protein kinase superfamily
